Organism: Paenibacillus validus. Proteins placed by automatic annotation (unreviewed entries).

Member: D-alanine--D-alanine ligase (EC 6.3.2.4). Genes: ddl (GNP93_24605, A0A7X3CW50)
  2 D-alanine + ATP = D-alanyl-D-alanine + ADP + phosphate + H(+) [RHEA:11224]
Member: UDP-N-acetylmuramate dehydrogenase (EC 1.3.1.98). Genes: murB (GNP93_18180, A0A7X2ZEB8)
  UDP-N-acetyl-alpha-D-muramate + NADP(+) = UDP-N-acetyl-3-O-(1-carboxyvinyl)-alpha-D-glucosamine + NADPH + H(+) [RHEA:12248]
Member: glutamate racemase (EC 5.1.1.3). Genes: racE (GNP93_12365, A0A7X2ZAR6)
  L-glutamate = D-glutamate [RHEA:12813]
Member: UDP-N-acetylmuramoyl-L-alanine--D-glutamate ligase (EC 6.3.2.9). Genes: murD (GNP93_18165, A0A7X2ZCT6)
  UDP-N-acetyl-alpha-D-muramoyl-L-alanine + D-glutamate + ATP = UDP-N-acetyl-alpha-D-muramoyl-L-alanyl-D-glutamate + ADP + phosphate + H(+) [RHEA:16429]
Member: UDP-N-acetylglucosamine 1-carboxyvinyltransferase (EC 2.5.1.7). Genes: murA (GNP93_06125, A0A7X2Z9S8), murA (GNP93_18185, A0A7X2ZD12), murA (GNP93_17370, A0A7X2ZDR1), murA (GNP93_24690, A0A7X3CW56)
  phosphoenolpyruvate + UDP-N-acetyl-alpha-D-glucosamine = UDP-N-acetyl-3-O-(1-carboxyvinyl)-alpha-D-glucosamine + phosphate [RHEA:18681]
Member: UDP-N-acetylmuramate--L-alanine ligase (EC 6.3.2.8). Genes: murC (GNP93_00340, A0A7X2Z7I5)
  UDP-N-acetyl-alpha-D-muramate + L-alanine + ATP = UDP-N-acetyl-alpha-D-muramoyl-L-alanine + ADP + phosphate + H(+) [RHEA:23372]
Member: UDP-N-acetylmuramoyl-L-alanyl-D-glutamate--2,6-diaminopimelate ligase (EC 6.3.2.13). Genes: murE (GNP93_18150, A0A7X3CT99)
  UDP-N-acetyl-alpha-D-muramoyl-L-alanyl-D-glutamate + meso-2,6-diaminopimelate + ATP = UDP-N-acetyl-alpha-D-muramoyl-L-alanyl-gamma-D-glutamyl-meso-2,6-diaminopimelate + ADP + phosphate + H(+) [RHEA:23676]
Member: UDP-N-acetylmuramoyl-tripeptide--D-alanyl-D-alanine ligase (EC 6.3.2.10). Genes: murF (GNP93_18155, A0A7X3CUC7)
  D-alanyl-D-alanine + UDP-N-acetyl-alpha-D-muramoyl-L-alanyl-gamma-D-glutamyl-meso-2,6-diaminopimelate + ATP = UDP-N-acetyl-alpha-D-muramoyl-L-alanyl-gamma-D-glutamyl-meso-2,6-diaminopimeloyl-D-alanyl-D-alanine + ADP + phosphate + H(+) [RHEA:28374]
Member: phospho-N-acetylmuramoyl-pentapeptide-transferase (EC 2.7.8.13). Genes: mraY (GNP93_18160, A0A7X3CUX6)
  UDP-N-acetyl-alpha-D-muramoyl-L-alanyl-gamma-D-glutamyl-meso-2,6-diaminopimeloyl-D-alanyl-D-alanine + di-trans,octa-cis-undecaprenyl phosphate = di-trans,octa-cis-undecaprenyl diphospho-N-acetyl-alpha-D-muramoyl-L-alanyl-D-glutamyl-meso-2,6-diaminopimeloyl-D-alanyl-D-alanine + UMP [RHEA:28386]
Member: undecaprenyldiphospho-muramoylpentapeptide beta-N-acetylglucosaminyltransferase (EC 2.4.1.227). Genes: murG (GNP93_18175, A0A7X2ZCT7)
  di-trans,octa-cis-undecaprenyl diphospho-N-acetyl-alpha-D-muramoyl-L-alanyl-D-glutamyl-meso-2,6-diaminopimeloyl-D-alanyl-D-alanine + UDP-N-acetyl-alpha-D-glucosamine = di-trans,octa-cis-undecaprenyl diphospho-[N-acetyl-alpha-D-glucosaminyl-(1->4)]-N-acetyl-alpha-D-muramoyl-L-alanyl-D-glutamyl-meso-2,6-diaminopimeloyl-D-alanyl-D-alanine + UDP + H(+) [RHEA:31227]
Other members. Genes: amj (GNP93_07005, A0A7X2ZAA6), GNP93_15455 (A0A7X2ZD66), GNP93_09185 (A0A7X3CS24), GNP93_12020 (A0A7X3CT53), GNP93_13325 (A0A7X3CU10), GNP93_17085 (A0A7X3CUQ5)

Pathway: peptidoglycan biosynthesis (cell wall biogenesis) in Paenibacillus validus.
